Organism: Salvia bowleyana
Source: MapMan bin assignment (PLAZA 5.0)

Kinase (1):
SalBow3G0191

MapMan bin: Nucleotide metabolism > pyrimidines > catabolism > pseudouridine catabolic pathway
Identifier: 6.2.4.7
Parent bin: Nucleotide metabolism > pyrimidines > catabolism
Child terms with annotated genes: Nucleotide metabolism > pyrimidines > catabolism > pseudouridine catabolic pathway > pseudouridine kinase (PUKI) (1)
